MapMan bin: Nutrient uptake > transition metal homeostasis > transport > zinc cation transporter (Zn-CDF)
Species: Spirodela polyrhiza
Database: MapMan bin assignment (MapMan store resource 545)
Identifier: 25.4.4.6
Parent bin: Nutrient uptake > transition metal homeostasis > transport

Genes assigned to this bin (6):
- spipo1g0077300
- spipo11g0036900
- spipo16g0038500
- spipo16g0038600
- spipo11g0047900
- spipo10g0049200
